MapMan bin: Amino acid metabolism > amino acid racemization > PLP-dependent serine racemase
Species: Setaria viridis
Database: MapMan bin assignment (PLAZA 5.0)
Identifier: 4.3.1
Parent bin: Amino acid metabolism > amino acid racemization

Genes assigned to this bin (1):
- LOC117864261 (serine racemase)
